L-serine biosynthesis in Rheinheimera pacifica

Class: Amino-acid biosynthesis. Proteins placed by automatic annotation (unreviewed entries).

Sub-pathway: L-serine from 3-phospho-D-glycerate
Step 1 of 3: phosphoglycerate dehydrogenase (EC 1.1.1.95); 2-oxoglutarate reductase (EC 1.1.1.399). Genes: SAMN05660691_01449 (A0A1H6KUC6)
  (2R)-3-phosphoglycerate + NAD(+) = 3-phosphooxypyruvate + NADH + H(+) [RHEA:12641]
  (R)-2-hydroxyglutarate + NAD(+) = 2-oxoglutarate + NADH + H(+) [RHEA:49612]
Step 2 of 3: phosphoserine transaminase (EC 2.6.1.52). Genes: serC (SAMN05660691_02458, A0A1H6M605)
  O-phospho-L-serine + 2-oxoglutarate = 3-phosphooxypyruvate + L-glutamate [RHEA:14329]
  4-(phosphooxy)-L-threonine + 2-oxoglutarate = (R)-3-hydroxy-2-oxo-4-phosphooxybutanoate + L-glutamate [RHEA:16573]
Step 3 of 3: phosphoserine phosphatase (EC 3.1.3.3). Genes: SAMN05660691_03221 (A0A1H6MVH6)
  O-phospho-D-serine + H2O = D-serine + phosphate [RHEA:24873]
  O-phospho-L-serine + H2O = L-serine + phosphate [RHEA:21208]
